N-acetylmuramate degradation in Calothrix parasitica NIES-267

Class: Amino-sugar metabolism. Proteins placed by automatic annotation (unreviewed entries).

Member: N-acetylmuramic acid 6-phosphate etherase (EC 4.2.1.126). Genes: murQ (NIES267_14880, A0A1Z4LLA1)
  N-acetyl-D-muramate 6-phosphate + H2O = N-acetyl-D-glucosamine 6-phosphate + (R)-lactate [RHEA:26410]
